Organism: Zea mays
Source: MapMan bin assignment (PLAZA 5.0)

Genes assigned to this bin (2):
- LOC100382191 (uncharacterized LOC100382191)
- LOC100383266 (uncharacterized LOC100383266)

MapMan bin: Coenzyme metabolism > chlorophyll metabolism > chlorophyll biosynthesis > magnesium-chelatase complex > component CHLH
Identifier: 7.13.1.1.2
Parent bin: Coenzyme metabolism > chlorophyll metabolism > chlorophyll biosynthesis > magnesium-chelatase complex
